Glutathione metabolism - Rhodococcus jostii
KEGG pathway rha00480
Organism: Rhodococcus jostii (Prokaryotes > Bacteria > Actinomycetota > Rhodococcus)
Derived from the reference map by orthology, which does not show that the pathway is active here.
Class: Metabolism > Metabolism of other amino acids

Reactions:
* L-Glutamate => gamma-L-Glutamyl-L-cysteine. ATP + L-Glutamate + L-Cysteine <=> ADP + Orthophosphate + gamma-L-Glutamyl-L-cysteine (R00894, EC 6.3.2.2). Catalysed by glutamate---cysteine ligase: RHA1_ro05700; glutamate---cysteine ligase / carboxylate-amine ligase: RHA1_ro02172, RHA1_ro01287, RHA1_ro08378, RHA1_ro04240.
* 5-Oxoproline => L-Glutamate. ATP + 5-Oxoproline + 2 H2O <=> ADP + Orthophosphate + L-Glutamate (R00251, EC 3.5.2.9). Catalysed by 5-oxoprolinase (ATP-hydrolysing) subunit A: RHA1_ro04472, RHA1_ro03474, RHA1_ro03296, RHA1_ro10401.
* Glutathione => Glutathione disulfide. Hydrogen peroxide + 2 Glutathione <=> Glutathione disulfide + 2 H2O (R00274, EC 1.11.1.9). Catalysed by glutathione peroxidase: RHA1_ro04823.
* Glutathione => Cys-Gly + L-Glutamate. Glutathione + H2O <=> Cys-Gly + L-Glutamate (R00494, EC 3.4.19.13). Catalysed by gamma-glutamyltranspeptidase / glutathione hydrolase: RHA1_ro04377, RHA1_ro04237.
* Cys-Gly => Glycine + L-Cysteine. Cys-Gly + H2O <=> L-Cysteine + Glycine (R00899, EC 3.4.11.1, 3.4.11.2). Catalysed by leucyl aminopeptidase: RHA1_ro01149; aminopeptidase N: RHA1_ro01938, RHA1_ro01382.
* Glutathione + L-Amino acid => (5-L-Glutamyl)-L-amino acid + Cys-Gly. Glutathione + L-Amino acid <=> Cys-Gly + (5-L-Glutamyl)-L-amino acid (R01262, EC 2.3.2.2). Catalysed by gamma-glutamyltranspeptidase / glutathione hydrolase: RHA1_ro04377, RHA1_ro04237.
* R-S-Glutathione => R-S-Cysteinylglycine + L-Glutamate. R-S-Glutathione + H2O <=> R-S-Cysteinylglycine + L-Glutamate (R03916, EC 2.3.2.2). Catalysed by gamma-glutamyltranspeptidase / glutathione hydrolase: RHA1_ro04377, RHA1_ro04237.
* R-S-Cysteinylglycine => S-Substituted L-cysteine + Glycine. R-S-Cysteinylglycine + H2O <=> S-Substituted L-cysteine + Glycine (R04951, EC 3.4.11.1, 3.4.11.2). Catalysed by leucyl aminopeptidase: RHA1_ro01149; aminopeptidase N: RHA1_ro01938, RHA1_ro01382.
* NADP+ => NADPH. Isocitrate + NADP+ <=> 2-Oxoglutarate + CO2 + NADPH + H+ (R00267, EC 1.1.1.42). Catalysed by isocitrate dehydrogenase: RHA1_ro00618, RHA1_ro06238.
* NADP+ => NADPH. 6-Phospho-D-gluconate + NADP+ <=> D-Ribulose 5-phosphate + CO2 + NADPH + H+ (R01528, EC 1.1.1.44). Catalysed by 6-phosphogluconate dehydrogenase: gnd1 (RHA1_ro00556), gnd4 (RHA1_ro11061), gnd5 (RHA1_ro11328), gnd3 (RHA1_ro07246), gnd2 (RHA1_ro03668).
* NADP+ => NADPH. beta-D-Glucose 6-phosphate + NADP+ <=> D-Glucono-1,5-lactone 6-phosphate + NADPH + H+ (R02736, EC 1.1.1.363, 1.1.1.49). Catalysed by glucose-6-phosphate 1-dehydrogenase: zwf2 (RHA1_ro02369), zwf1 (RHA1_ro00555), zwf5 (RHA1_ro11332), zwf3 (RHA1_ro05641), zwf4 (RHA1_ro07184).
* Putrescine => Spermidine. S-Adenosylmethioninamine + Putrescine <=> 5'-Methylthioadenosine + Spermidine (R01920, EC 2.5.1.16). Catalysed by spermidine synthase: RHA1_ro02313.
* Cadaverine => Aminopropylcadaverine. S-Adenosylmethioninamine + Cadaverine <=> 5'-Methylthioadenosine + Aminopropylcadaverine (R08359, EC 2.5.1.16). Catalysed by spermidine synthase: RHA1_ro02313.

Compounds on the reference map, across all species:
NADPH; NADP+; Acetyl-CoA; L-Glutamate; Glycine; Glutathione; Ascorbate; L-Ornithine; L-Cysteine; Glutathione disulfide; Putrescine; L-Amino acid; Spermidine; gamma-L-Glutamyl-L-cysteine; Spermine; RX; Cys-Gly; Cadaverine; 5-Oxoproline; Trypanothione; R-S-Glutathione; Trypanothione disulfide; Bis-gamma-glutamylcystine; (5-L-Glutamyl)-L-amino acid; Dehydroascorbate; S-Substituted L-cysteine; S-Substituted N-acetyl-L-cysteine; R-S-Cysteinylglycine; Glutathionylspermidine; Glutathionylspermine; Bis(glutathionyl)spermine; Bis(glutathionyl)spermine disulfide; Aminopropylcadaverine; Glutathionylaminopropylcadaverine; Homotrypanothione; Homotrypanothione disulfide; Tryparedoxin; Tryparedoxin disulfide

Related pathways:
* Arginine biosynthesis; Alanine, aspartate and glutamate metabolism; Cysteine and methionine metabolism; Taurine and hypotaurine metabolism; Cyanoamino acid metabolism
